Pathway: Naphthalene degradation - Cupriavidus nantongensis
KEGG pathway cnan00626
Organism: Cupriavidus nantongensis (Prokaryotes > Bacteria > Betaproteobacteria > Cupriavidus)
Projected from a reference pathway through KEGG orthologs, so not all of it need apply to this organism.
Class: Metabolism > Xenobiotics biodegradation and metabolism

Reactions:
  1-Hydroxymethylnaphthalene => 1-Naphthaldehyde. 1-Hydroxymethylnaphthalene + NAD+ <=> 1-Naphthaldehyde + NADH + H+ (R06917, EC 1.1.1.1). Catalysed by alcohol dehydrogenase: A2G96_22290; S-(hydroxymethyl)glutathione dehydrogenase / alcohol dehydrogenase: A2G96_23015, A2G96_30435.
  (2-Naphthyl)methanol => 2-Naphthaldehyde. (2-Naphthyl)methanol + NAD+ <=> 2-Naphthaldehyde + NADH + H+ (R06927, EC 1.1.1.1). Catalysed by alcohol dehydrogenase: A2G96_22290; S-(hydroxymethyl)glutathione dehydrogenase / alcohol dehydrogenase: A2G96_23015, A2G96_30435.
